7,8-dihydroneopterin triphosphate biosynthesis in Halapricum desulfuricans

Class: Cofactor biosynthesis. Proteins placed by automatic annotation (unreviewed entries).

Sub-pathway: 7,8-dihydroneopterin triphosphate from GTP
Step 1 of 1: GTP cyclohydrolase I (EC 3.5.4.16). Genes: folE (HSR122_2225, A0A897NFV3), folE (HSEST_0149, A0A897NQG2), folE2 (HSEST_0238, A0A897NSM7)
  GTP + H2O = 7,8-dihydroneopterin 3'-triphosphate + formate + H(+) [RHEA:17473]
